Organism: Saccharum spontaneum
Source: MapMan bin assignment (PLAZA 5.0)

Genes assigned to this bin (6):
Sspon.08G0015320-2B Sspon.04G0013590-3D Sspon.08G0015370-3D Sspon.04G0013590-1A Sspon.04G0013590-2B Sspon.08G0015320-1A

MapMan bin: Protein biosynthesis > translation initiation > Pre-Initiation Complex (PIC) module > eIF1 PIC assembly factor activity > assembly factor (eIF1A)
Identifier: 17.4.1.1.2
Parent bin: Protein biosynthesis > translation initiation > Pre-Initiation Complex (PIC) module > eIF1 PIC assembly factor activity
